Organism: Elaeis guineensis
Source: MapMan bin assignment (PLAZA 5.0)

Genes assigned to this bin (3):
- p5.00_sc00065_p0055
- p5.00_sc00254_p0039
- p5.00_sc11806_p0001

MapMan bin: Cell wall organisation > pectin > rhamnogalacturonan II > biosynthesis > 2-keto-3-deoxymanno-octulosonic acid (KDO) biosynthesis > CMP-KDO synthetase
Identifier: 21.3.3.1.2.3
Parent bin: Cell wall organisation > pectin > rhamnogalacturonan II > biosynthesis > 2-keto-3-deoxymanno-octulosonic acid (KDO) biosynthesis
